One subsystem of EMBL GEMs Clostridium gasigenes DSM 12272, a genome-scale metabolic model of Clostridium gasigenes DSM 12272: 3 reactions.
The model file names no subsystems; reactions are grouped by the subsystem or pathway that their identifiers have in BiGG, VMH, KEGG or MetaCyc, so a group may be only a fragment of its pathway.

reaction | equation | compartment | EC | gene rule | PMID
FAO10 | ATP + 9 Coenzyme A + 7 Flavin adenine dinucleotide oxidized + 8 H2O + 8 Nicotinamide adenine dinucleotide + Octadecenoate (n-C18:1) → 9 Acetyl-CoA + AMP + 7 Flavin adenine dinucleotide reduced + 8 H+ + 8 Nicotinamide adenine dinucleotide - reduced + Diphosphate | cytosol | - | - | -
Fatty acid oxidation (n-C16:0) | ATP + 8 Coenzyme A + 7 Flavin adenine dinucleotide oxidized + 7 H2O + Hexadecanoate (n-C16:0) + 7 Nicotinamide adenine dinucleotide → 8 Acetyl-CoA + AMP + 7 Flavin adenine dinucleotide reduced + 7 H+ + 7 Nicotinamide adenine dinucleotide - reduced + Diphosphate | cytosol | - | - | -
Fatty acid oxidation (octadecanoate) | ATP + 9 Coenzyme A + 8 Flavin adenine dinucleotide oxidized + 8 H2O + 8 Nicotinamide adenine dinucleotide + Octadecanoate (n-C18:0) → 9 Acetyl-CoA + AMP + 8 Flavin adenine dinucleotide reduced + 8 H+ + 8 Nicotinamide adenine dinucleotide - reduced + Diphosphate | cytosol | - | - | -

Subsystem: Fatty Acid Metabolism